MapMan bin: Photosynthesis > photophosphorylation > chlororespiration > NADH dehydrogenase-like (NDH) complex > assembly and maintenance > assembly factor (CRR9)
Species: Solanum lycopersicum
Database: MapMan bin assignment (PLAZA 5.0)
Identifier: 1.1.8.1.6.10
Parent bin: Photosynthesis > photophosphorylation > chlororespiration > NADH dehydrogenase-like (NDH) complex > assembly and maintenance

Genes assigned to this bin (1):
- LOC104649495 (uncharacterized LOC104649495)
